Chromatin organisation > organelle machinery > DNA homeostasis > DNA exonuclease *(DPD1)
Solanum tuberosum, MapMan bin assignment (Mercator4 v7, UniTato)

Identifier: 11.7.3.1
Parent bin: Chromatin organisation > organelle machinery > DNA homeostasis

Genes assigned to this bin (1):
- Soltu.DM.01G039900
